RNA processing > pre-mRNA splicing > U2-type-intron-specific major spliceosome > U4/U6 U5 small nuclear ribonucleoprotein particle (snRNP) > protein factor (SNU23)
Eucalyptus grandis, MapMan bin assignment (PLAZA 5.0)

Identifier: 16.2.1.5.2
Parent bin: RNA processing > pre-mRNA splicing > U2-type-intron-specific major spliceosome > U4/U6 U5 small nuclear ribonucleoprotein particle (snRNP)

Genes assigned to this bin (1):
- LOC104414661 (zinc finger matrin-type protein 2)
